EMBL GEMs Corynebacterium maris DSM 45190: Amino Acid Metabolism
Organism: Corynebacterium maris DSM 45190
3 reactions and 3 genes.
The model file names no subsystems; reactions are grouped by the subsystem or pathway that their identifiers have in BiGG, VMH, KEGG or MetaCyc, so a group may be only a fragment of its pathway.

1. Pyridoxal-5-phosphate synthase
   Glyceraldehyde 3-phosphate + L-Glutamine + Alpha-D-Ribose 5-phosphate => L-Glutamate + H+ + 3 H2O + Phosphate + Pyridoxal 5'-phosphate  (cytosol)

2. Ornithine transacetylase, EC 2.3.1.35
   N2-Acetyl-L-ornithine + L-Glutamate <=> N-Acetyl-L-glutamate + Ornithine  (cytosol)
   Genes: WP_020934047.1 or WP_020934687.1

3. PUTA3, EC 1.2.1.88
   L-Glutamate 5-semialdehyde + H2O + NAD+ => L-Glutamate + 2 H+ + NADH  (cytosol)
   Genes: WP_020934680.1